Organism: Beta vulgaris
Source: MapMan bin assignment (PLAZA 5.0)

Genes assigned to this bin (5):
EL10Ac6g15737, EL10Ac6g15739, EL10Ac7g18242, EL10Ac8g18902, EL10Ac8g20465

MapMan bin: Lipid metabolism > lipid degradation > triacylglycerol lipase activities > diacyl-/triacylglycerol lipase activities > lipase (OBL)
Identifier: 5.7.1.2.3
Parent bin: Lipid metabolism > lipid degradation > triacylglycerol lipase activities > diacyl-/triacylglycerol lipase activities
